Vesicle trafficking > endocytic trafficking > ESCRT-mediated sorting > ESCRT-II complex
Triticum dicoccoides, MapMan bin assignment (PLAZA 5.0)

Identifier: 22.4.1.2
Parent bin: Vesicle trafficking > endocytic trafficking > ESCRT-mediated sorting
Child terms with annotated genes: Vesicle trafficking > endocytic trafficking > ESCRT-mediated sorting > ESCRT-II complex > component VPS22 (1); Vesicle trafficking > endocytic trafficking > ESCRT-mediated sorting > ESCRT-II complex > component VPS25 (3); Vesicle trafficking > endocytic trafficking > ESCRT-mediated sorting > ESCRT-II complex > component VPS36 (2)

Vesicle trafficking > endocytic trafficking > ESCRT-mediated sorting > ESCRT-II complex > component VPS22 (1):
LOC119311234

Vesicle trafficking > endocytic trafficking > ESCRT-mediated sorting > ESCRT-II complex > component VPS25 (3):
LOC119276440, LOC119278990, LOC119268541

Vesicle trafficking > endocytic trafficking > ESCRT-mediated sorting > ESCRT-II complex > component VPS36 (2):
LOC119269355, LOC119277352
